Histidine metabolism in Streptococcus cristatus ATCC 51100
Subsystem of AGORA2 Streptococcus cristatus ATCC 51100, a genome-scale metabolic model of Streptococcus cristatus ATCC 51100, version 2.01. It holds 5 reactions and 6 genes.

1. Histidase (HISD), EC 4.3.1.3
   L-histidine -> Ammonium + Urocanate  (cytosol)
   Genes: g.3631.peg.1323

2. Urocanase (URCN), EC 4.2.1.49
   H2O + Urocanate -> 4-Imidazolone-5-propanoate  (cytosol)
   Genes: g.3631.peg.1447

3. Imidazolonepropionase (IZPN), EC 3.5.2.7
   4-Imidazolone-5-propanoate + H2O -> N-Formimidoyl-L-glutamate + H+  (cytosol)
   Genes: g.3631.peg.1261

4. formimidoylglutamase (FGLU), EC 3.5.3.8
   N-Formimidoyl-L-glutamate + H2O + H+ -> Formamide + L-glutamate  (cytosol)
   Genes: g.3631.peg.1830 or g.3631.peg.1085

5. Histidine Decarboxylase (HISDC), EC 4.1.1.22, 4.1.1.28
   H+ + L-histidine -> CO2 + Histamine  (cytosol)
   Genes: g.3631.peg.734

Genes: g.3631.peg.1830, g.3631.peg.1085, g.3631.peg.1323, g.3631.peg.734, g.3631.peg.1261, g.3631.peg.1447